Cellulose biosynthesis

Organism: Solanum lycopersicum
Source: Plant Reactome R-SLY-1119314; GO: cellulose biosynthetic process (GO:0030244)

Inferred computationally, by protein orthology, from the curated rice pathway; names of forms and residue numbers follow that pathway's proteins.

Parent pathway: Carbohydrate metabolism

Steps:

(1) Cellulose synthase (UDP-forming)
Reaction: UDP-Glc [cytosol] + (1,4-beta-D-glucan) [plant-type cell wall] → UDP [cytosol] + (1,4-beta-D-glucan) [plant-type cell wall]
Catalysed by: cellulose synthase [plasma membrane], cellulose synthase (UDP-forming) activity (EC 2.4.1.12)
Where:
  UDP-Glc = UDP-alpha-D-glucose(2-)
  cellulose synthase = any of LOC101261539, Homologues of CSLD3 - cellulose synthase-like protein D3 (LOC_OS08G25710.1), Solyc05g053565.1, Solyc02g072240.3, Solyc07g005840.2, LOC101262856, LOC101246863, LOC101246281
  Homologues of CSLD3 - cellulose synthase-like protein D3 (LOC_OS08G25710.1) = any of LOC101254142, LOC101249758

Genes (9): LOC101246281, LOC101246863, LOC101249758, LOC101254142, LOC101261539, LOC101262856, Solyc02g072240.3, Solyc05g053565.1, Solyc07g005840.2